Organism: Homo sapiens
Evidence: text mining, prediction, high-throughput screens or automatic expansion of pathway diagrams; not curated as such by hand

Text-mined or predicted regulation:
1. Signalling regulators without a cited paper, each acts on [this gene product]: PTK2 [Sparser]
2. Transcription factors without a cited paper, each regulates transcription of [this gene product]: BACH2, EPAS1, GTF2B, KMT2A, MEF2B, RUNX3, SPIB, TBX21, TERF1, TERF2 [ReMap, DoRothEA confidence D]; BATF [ARACNe-GTEx, ENCODE-distal, ReMap, DoRothEA confidence C]; BCL11A, EBF1, IRF4, PAX5 [ENCODE-distal, ReMap, DoRothEA confidence D]; CEBPA [ARACNe-GTEx, HOCOMOCO, PAZAR, ReMap, DoRothEA confidence A]; CTCF, E2F4, ESR1, ETS1, PRDM14, RUNX1, SOX2, STAT1, TFAP2C, TP53 [PAZAR, DoRothEA confidence D]; MEF2A, MEF2C, NFKB1, RAD21, SMC3, STAT3, TCF12, ZEB1 [ENCODE-distal]
3. Phosphorylation at Tyr45 by PTK2 [Sparser]
4. Phosphorylation at Tyr427 by SRC [REACH; PMID 33275877]

Target: APBB1IP
Identifier: Q7Z5R6
Protein name: Amyloid beta A4 precursor protein-binding family B member 1-interacting protein